Photosynthesis > photophosphorylation > ATP synthase complex > assembly > assembly factor (BFA3)
Tripterygium wilfordii, MapMan bin assignment (PLAZA 5.0)

Identifier: 1.1.9.3.3
Parent bin: Photosynthesis > photophosphorylation > ATP synthase complex > assembly

Genes assigned to this bin (1):
- TWI31G0330
